Pathway: Ribosome biogenesis in eukaryotes - Paraglaciecola sp. T6c
KEGG pathway pat03008
Organism: Paraglaciecola sp. T6c (Prokaryotes > Bacteria > other Gammaproteobacteria > Paraglaciecola)
Projected from a reference pathway through KEGG orthologs, so not all of it need apply to this organism.
Class: Genetic Information Processing > Translation

[Genes]
- Patl_3149: RNAse III [K03685; EC 3.1.26.3]
- Patl_3481: Exonuclease, RNase T and DNA polymerase III [K13288; EC 3.1.-.-]
- Patl_3392: protein of unknown function RIO1 [K07178; EC 2.7.11.1]
